Oxidoreductases: acting on a sulfur group of donors (EC 1.8) in the metabolic network bigg_iYL1228 of Klebsiella pneumoniae subsp. pneumoniae (strain ATCC 700721 / MGH 78578)

- Glutathione oxidoreductase (GTHOr): NADP(+) + 2 glutathione <=> NADPH + H(+) + glutathione disulfide [cytoplasm]. Genes: KPN_03866. EC 1.8.1.7
- Sulfite reductase (NADPH2) (SULR): 3 NADPH + 4 H(+) + sulfite => hydrogen sulfide + 3 NADP(+) + 3 H2O [cytoplasm]. Genes: KPN78578_30580 and KPN78578_30590. EC 1.8.1.2
- Glutaredoxin reductase (GRXR): 2 glutathione + Glutaredoxin (oxidized) => glutathione disulfide + Glutaredoxin (reduced) [cytoplasm]. Genes: KPN_00880 or KPN_01992 or KPN_03954. EC 1.8.4.2
- L-methionine-S-oxide reductase (METSOXR1): L-methionine (S)-S-oxide + Thioredoxin => [thioredoxin]-disulfide + L-methionine + H2O [cytoplasm]. Genes: (KPN_02905 and KPN_04615) or (KPN_04282 and KPN_04615). EC 1.8.4.13, 1.8.4.14
- Phosphoadenylyl-sulfate reductase (thioredoxin) (PAPSR): 3'-phosphoadenylyl sulfate + Thioredoxin => [thioredoxin]-disulfide + adenosine 3',5'-bisphosphate + sulfite [cytoplasm]. Genes: (KPN_02905 and KPN78578_30570) or (KPN_04282 and KPN78578_30570). EC 1.8.4.8
- Phosphoadenylyl-sulfate reductase (glutaredoxin) (PAPSR2): 3'-phosphoadenylyl sulfate + Glutaredoxin (reduced) => adenosine 3',5'-bisphosphate + sulfite + Glutaredoxin (oxidized) [cytoplasm]. Genes: (KPN_00880 and KPN78578_30570) or (KPN_01992 and KPN78578_30570) or (KPN_03954 and KPN78578_30570) or KPN78578_30570. EC 1.8.4.8
- Thioredoxin reductase (NADPH) (TRDR): [thioredoxin]-disulfide + NADPH => NADP(+) + Thioredoxin [cytoplasm]. Genes: (KPN_00920 and KPN_04282) or KPN_02905. EC 1.8.1.9
- L-methionine-R-sulfoxide reductase (METSOXR2): L-methionine (R)-S-oxide + Thioredoxin => [thioredoxin]-disulfide + L-methionine + H2O [cytoplasm]. Genes: (KPN_02905 and KPN78578_11700) or (KPN_04282 and KPN78578_11700). EC 1.8.4.14
- Pyruvate dehydrogenase (PDH): CoA + NAD(+) + pyruvate => acetyl-CoA + NADH + CO2 [cytoplasm]. Genes: KPN_00118 and KPN_00119 and KPN_00120. EC 1.8.1.4, 1.2.4.1, 2.3.1.12
